# O-Antigen nucleotide sugar biosynthesis - Polynucleobacter yangtzensis
KEGG pathway pyt00541
Organism: Polynucleobacter yangtzensis (Prokaryotes > Bacteria > Betaproteobacteria > Polynucleobacter)
Projected from a reference pathway through KEGG orthologs, so not all of it need apply to this organism.
Class: Metabolism > Glycan biosynthesis and metabolism

[dTDP-L-Rha biosynthesis, Glc-1P => dTDP-L-Rha (module M00793, complete in this genome)]
1) D-Glucose 1-phosphate => dTDP-glucose. dTTP + D-Glucose 1-phosphate <=> Diphosphate + dTDP-glucose (R02328, EC 2.7.7.24). Catalysed by glucose-1-phosphate thymidylyltransferase: rmlA (PKF023_02650).
2) dTDP-glucose => dTDP-4-oxo-6-deoxy-D-glucose. dTDP-glucose <=> dTDP-4-oxo-6-deoxy-D-glucose + H2O (R06513, EC 4.2.1.46). Catalysed by dTDP-glucose 4,6-dehydratase: rmlB (PKF023_02630).
3) dTDP-4-oxo-6-deoxy-D-glucose <=> dTDP-4-dehydro-beta-L-rhamnose (R06514, EC 5.1.3.13). Catalysed by dTDP-4-dehydrorhamnose 3,5-epimerase: rfbC-2 (PKF023_02660).
4) dTDP-4-dehydro-beta-L-rhamnose => dTDP-L-rhamnose. dTDP-L-rhamnose + NADP+ <=> dTDP-4-dehydro-beta-L-rhamnose + NADPH + H+ (R02777, EC 1.1.1.133). Catalysed by dTDP-4-dehydrorhamnose reductase: rfbD (PKF023_02640), PKF023_03290.

[GDP-L-Fuc biosynthesis, GDP-Man => GDP-L-Fuc (module M01016, complete in this genome)]
1) GDP-mannose => GDP-4-dehydro-6-deoxy-D-mannose. GDP-mannose <=> GDP-4-dehydro-6-deoxy-D-mannose + H2O (R00888, EC 4.2.1.47). Catalysed by GDPmannose 4,6-dehydratase: gmd (PKF023_03190).
2) GDP-4-dehydro-6-deoxy-D-mannose => GDP-L-fucose. GDP-L-fucose + NADP+ <=> GDP-4-dehydro-6-deoxy-D-mannose + NADPH + H+ (R05692, EC 1.1.1.271). Catalysed by GDP-L-fucose synthase: wbcJ (PKF023_03200).

[UDP-L-FucNAc biosynthesis, UDP-GlcNAc => UDP-L-FucNAc (module M00923, partly present)]
1) UDP-N-acetyl-alpha-D-glucosamine => UDP-2-acetamido-2,6-dideoxy-beta-L-arabino-hexos-4-ulose. UDP-N-acetyl-alpha-D-glucosamine <=> UDP-2-acetamido-2,6-dideoxy-beta-L-arabino-hexos-4-ulose + H2O (R09697, EC 4.2.1.115). Catalysed by UDP-N-acetylglucosamine 4,6-dehydratase: wbjB (PKF023_03280).
2) UDP-2-acetamido-2,6-dideoxy-beta-L-arabino-hexos-4-ulose => UDP-2-acetamido-2,6-dideoxy-beta-L-lyxo-4-hexulose. Reaction R12553. No gene is listed for this step.
3) UDP-2-acetamido-2,6-dideoxy-beta-L-lyxo-4-hexulose => UDP-2-acetamido-2,6-dideoxy-beta-L-talose. Reaction R12552. No gene is listed for this step.
4) UDP-2-acetamido-2,6-dideoxy-beta-L-talose <=> UDP-N-acetyl-beta-L-fucosamine (R10676, EC 5.1.3.28). Catalysed by UDP-N-acetyl-L-fucosamine synthase: rffE (PKF023_03270).

[Further reactions]
UDP-N-acetyl-alpha-D-glucosamine => UDP-2-acetamido-4-dehydro-2,6-dideoxyglucose. UDP-N-acetyl-alpha-D-glucosamine <=> UDP-2-acetamido-4-dehydro-2,6-dideoxyglucose + H2O (R10266, EC 4.2.1.135). Catalysed by UDP-N-acetylglucosamine 4,6-dehydratase: wbpM (PKF023_03640).
UDP-glucose => UDP-glucuronate. UDP-glucose + H2O + 2 NAD+ <=> UDP-glucuronate + 2 NADH + 2 H+ (R00286, EC 1.1.1.22). Catalysed by UDPglucose 6-dehydrogenase: udg2 (PKF023_14330).
CDP-4-dehydro-6-deoxy-D-glucose => CDP-4-dehydro-3,6-dideoxy-D-glucose. CDP-4-dehydro-3,6-dideoxy-D-glucose + NAD+ + H2O <=> CDP-4-dehydro-6-deoxy-D-glucose + NADH + H+ (R03391, EC 1.17.1.1). Catalysed by CDP-4-dehydro-6-deoxyglucose reductase, E3: PKF023_15740.
CDP-4-dehydro-6-deoxy-D-glucose => CDP-4-dehydro-3,6-dideoxy-D-glucose. CDP-4-dehydro-3,6-dideoxy-D-glucose + NADP+ + H2O <=> CDP-4-dehydro-6-deoxy-D-glucose + NADPH + H+ (R03392, EC 1.17.1.1). Catalysed by CDP-4-dehydro-6-deoxyglucose reductase, E3: PKF023_15740.
D-Mannose 1-phosphate <=> GDP-mannose. GTP + D-Mannose 1-phosphate <=> Diphosphate + GDP-mannose (R00885, EC 2.7.7.13). Catalysed by mannose-1-phosphate guanylyltransferase / mannose-6-phosphate isomerase: xanB (PKF023_03180).
D-Glucose 1-phosphate <=> UDP-glucose. UTP + D-Glucose 1-phosphate <=> Diphosphate + UDP-glucose (R00289, EC 2.7.7.9). Catalysed by UTP--glucose-1-phosphate uridylyltransferase: galU-1 (PKF023_15670).
N-Acetyl-alpha-D-glucosamine 1-phosphate => UDP-N-acetyl-alpha-D-glucosamine. UTP + N-Acetyl-alpha-D-glucosamine 1-phosphate <=> Diphosphate + UDP-N-acetyl-alpha-D-glucosamine (R00416, EC 2.7.7.23). Catalysed by bifunctional UDP-N-acetylglucosamine pyrophosphorylase / glucosamine-1-phosphate N-acetyltransferase: glmU (PKF023_18450).

[Other genes on the map]
galE_1 (PKF023_03160): UDP-glucose 4-epimerase [K01784; EC 5.1.3.2]
galE_2 (PKF023_03340): UDP-glucose 4-epimerase [K01784; EC 5.1.3.2]

[Modules complete in this genome]
CMP-KDO biosynthesis, ribulose-5P => CMP-KDO (M00063)
ADP-LDmanHep biosynthesis, sedoheptulose-7P => ADP-LDmanHep (M00064)
dTDP-L-Rha biosynthesis, Glc-1P => dTDP-L-Rha (M00793)
GDP-L-Fuc biosynthesis, GDP-Man => GDP-L-Fuc (M01016)
GDP-DDmanHep biosynthesis, sedoheptulose-7P => GDP-DDmanHep (M01028)
